EMBL GEMs Arthrobacter enclensis NIO 1008: Cell Envelope Biosynthesis
Organism: Arthrobacter enclensis NIO 1008
105 reactions and 46 genes.
The model file names no subsystems; reactions are grouped by the subsystem or pathway that their identifiers have in BiGG, VMH, KEGG or MetaCyc, so a group may be only a fragment of its pathway.

1. 3-oxoacyl-[acyl-carrier-protein] reductase (n-C4:0) (3OAR40), EC 1.1.1.100
   Acetoacetyl-ACP + H+ + Nicotinamide adenine dinucleotide phosphate - reduced <-> (3R)-3-Hydroxyacyl-[acyl-carrier protein] + Nicotinamide adenine dinucleotide phosphate  (cytosol)
   Genes: WP_058266197.1 or WP_058267312.1 or WP_058267460.1 or WP_058268115.1 or WP_058268470.1 or WP_058268555.1

2. 3-hydroxyacyl-[acyl-carrier-protein] dehydratase (n-C4:0) (3HAD40), EC 4.2.1.58
   (3R)-3-Hydroxyacyl-[acyl-carrier protein] -> But-2-enoyl-[acyl-carrier protein] + H2O  (cytosol)

3. Enoyl-[acyl-carrier-protein] reductase (NADH) (n-C4:0) (EAR40x), EC 2.3.1.-
   But-2-enoyl-[acyl-carrier protein] + H+ + Nicotinamide adenine dinucleotide - reduced -> Butyryl-ACP (n-C4:0ACP) + Nicotinamide adenine dinucleotide  (cytosol)

4. 3-oxoacyl-[acyl-carrier-protein] synthase (n-C6:0) (3OAS60), EC 2.3.1.86
   Butyryl-ACP (n-C4:0ACP) + H+ + Malonyl-[acyl-carrier protein] -> 3-Oxohexanoyl-[acyl-carrier protein] + Acyl carrier protein + CO2  (cytosol)
   Genes: WP_058266769.1 or WP_058266905.1

5. 3-oxoacyl-[acyl-carrier-protein] reductase (n-C6:0) (3OAR60), EC 2.3.1.86
   3-Oxohexanoyl-[acyl-carrier protein] + H+ + Nicotinamide adenine dinucleotide phosphate - reduced <-> (R)-3-Hydroxyhexanoyl-[acyl-carrier protein] + Nicotinamide adenine dinucleotide phosphate  (cytosol)
   Genes: WP_058266197.1 or WP_058267312.1 or WP_058267460.1 or WP_058268115.1 or WP_058268470.1 or WP_058268555.1

6. 3-hydroxyacyl-[acyl-carrier-protein] dehydratase (n-C6:0) (3HAD60), EC 4.2.1.59
   (R)-3-Hydroxyhexanoyl-[acyl-carrier protein] -> H2O + Trans-Hex-2-enoyl-[acyl-carrier protein]  (cytosol)

7. Enoyl-[acyl-carrier-protein] reductase (NADPH) (n-C6:0) (EAR60y), EC 2.3.1.86
   H+ + Nicotinamide adenine dinucleotide phosphate - reduced + Trans-Hex-2-enoyl-[acyl-carrier protein] -> Hexanoyl-ACP (n-C6:0ACP) + Nicotinamide adenine dinucleotide phosphate  (cytosol)

8. 3-oxoacyl-[acyl-carrier-protein] synthase (n-C8:0) (3OAS80), EC 2.3.1.86
   H+ + Hexanoyl-ACP (n-C6:0ACP) + Malonyl-[acyl-carrier protein] -> 3-Oxooctanoyl-[acyl-carrier protein] + Acyl carrier protein + CO2  (cytosol)
   Genes: WP_058266769.1 or WP_058266905.1

9. 3-oxoacyl-[acyl-carrier-protein] reductase (n-C8:0) (3OAR80), EC 2.3.1.86
   3-Oxooctanoyl-[acyl-carrier protein] + H+ + Nicotinamide adenine dinucleotide phosphate - reduced <-> (R)-3-Hydroxyoctanoyl-[acyl-carrier protein] + Nicotinamide adenine dinucleotide phosphate  (cytosol)
   Genes: WP_058266197.1 or WP_058267312.1 or WP_058267460.1 or WP_058268115.1 or WP_058268470.1 or WP_058268555.1

10. Acyl-[acyl-carrier-protein] synthetase (n-C14:0) (AACPS1), EC 6.2.1.20
   Acyl carrier protein + ATP + Tetradecanoate (n-C14:0) -> AMP + Myristoyl-ACP (n-C14:0ACP) + Diphosphate  (cytosol)
   Genes: WP_058268099.1

11. 3-oxoacyl-[acyl-carrier-protein] synthase (n-C16:0) (3OAS160), EC 2.3.1.86
   H+ + Malonyl-[acyl-carrier protein] + Myristoyl-ACP (n-C14:0ACP) -> 3-Oxohexadecanoyl-[acyl-carrier protein] + Acyl carrier protein + CO2  (cytosol)
   Genes: WP_058266769.1 or WP_058266905.1

12. 3-oxoacyl-[acyl-carrier-protein] reductase (n-C16:0) (3OAR160), EC 2.3.1.86
   3-Oxohexadecanoyl-[acyl-carrier protein] + H+ + Nicotinamide adenine dinucleotide phosphate - reduced <-> R-3-hydroxypalmitoyl-[acyl-carrier protein] + Nicotinamide adenine dinucleotide phosphate  (cytosol)
   Genes: WP_058266197.1 or WP_058267312.1 or WP_058267460.1 or WP_058268115.1 or WP_058268470.1 or WP_058268555.1

13. 3-hydroxyacyl-[acyl-carrier-protein] dehydratase (n-C16:0) (3HAD160), EC 4.2.1.59
   R-3-hydroxypalmitoyl-[acyl-carrier protein] -> H2O + Trans-Hexadec-2-enoyl-[acyl-carrier protein]  (cytosol)

14. Enoyl-[acyl-carrier-protein] reductase (NADH) (n-C16:0) (EAR160x), EC 1.3.1.9
   H+ + Nicotinamide adenine dinucleotide - reduced + Trans-Hexadec-2-enoyl-[acyl-carrier protein] -> Nicotinamide adenine dinucleotide + Palmitoyl-ACP (n-C16:0ACP)  (cytosol)

15. 3-oxoacyl-[acyl-carrier-protein] synthase (n-C18:0) (3OAS180), EC 2.3.1.41
   H+ + Malonyl-[acyl-carrier protein] + Palmitoyl-ACP (n-C16:0ACP) -> 3-Oxooctadecanoyl-[acyl-carrier protein] + Acyl carrier protein + CO2  (cytosol)
   Genes: WP_058266769.1 or WP_058266905.1

16. 3-oxoacyl-[acyl-carrier-protein] reductase (n-C18:0) (3OAR180), EC 1.1.1.100
   3-Oxooctadecanoyl-[acyl-carrier protein] + H+ + Nicotinamide adenine dinucleotide phosphate - reduced <-> (R)-3-Hydroxyoctadecanoyl-[acyl-carrier protein] + Nicotinamide adenine dinucleotide phosphate  (cytosol)
   Genes: WP_058266197.1 or WP_058267312.1 or WP_058267460.1 or WP_058268115.1 or WP_058268470.1 or WP_058268555.1

17. 3-hydroxyacyl-[acyl-carrier-protein] dehydratase (n-C18:0) (3HAD180), EC 4.2.1.61
   (R)-3-Hydroxyoctadecanoyl-[acyl-carrier protein] -> H2O + Trans-octadec-2-enoyl-[acyl-carrier protein]  (cytosol)

18. Enoyl-[acyl-carrier-protein] reductase (NADH) (n-C18:0) (EAR180x), EC 1.3.1.9
   H+ + Nicotinamide adenine dinucleotide - reduced + Trans-octadec-2-enoyl-[acyl-carrier protein] -> Nicotinamide adenine dinucleotide + Octadecanoyl-ACP (n-C18:0ACP)  (cytosol)

19. Acyl-[acyl-carrier-protein] synthetase  (n-C14:1) (AACPS2), EC 6.2.1.20
   Acyl carrier protein + ATP + Tetradecenoate (n-C14:1) -> AMP + Diphosphate + Cis-tetradec-7-enoyl-[acyl-carrier protein] (n-C14:1)  (cytosol)
   Genes: WP_058268099.1

20. 3-oxoacyl-[acyl-carrier-protein] synthase (n-C16:1) (3OAS161), EC 2.3.1.41
   H+ + Malonyl-[acyl-carrier protein] + Cis-tetradec-7-enoyl-[acyl-carrier protein] (n-C14:1) -> 3-oxo-cis-palm-9-eoyl-[acyl-carrier protein] + Acyl carrier protein + CO2  (cytosol)
   Genes: WP_058266769.1 or WP_058266905.1

21. 3-oxoacyl-[acyl-carrier-protein] reductase (n-C16:1) (3OAR161), EC 1.1.1.100
   3-oxo-cis-palm-9-eoyl-[acyl-carrier protein] + H+ + Nicotinamide adenine dinucleotide phosphate - reduced -> (R)-3-hydroxy-cis-palm-9-eoyl-[acyl-carrier protein] + Nicotinamide adenine dinucleotide phosphate  (cytosol)
   Genes: WP_058266197.1 or WP_058267312.1 or WP_058267460.1 or WP_058268115.1 or WP_058268470.1 or WP_058268555.1

22. 3-hydroxyacyl-[acyl-carrier-protein] dehydratase (n-C16:1) (3HAD161), EC 4.2.1.61
   (R)-3-hydroxy-cis-palm-9-eoyl-[acyl-carrier protein] -> H2O + Trans-3-cis-9-palmitoleoyl-[acyl-carrier protein]  (cytosol)

23. Enoyl-[acyl-carrier-protein] reductase (NADH) (n-C16:1) (EAR161x), EC 1.3.1.9
   H+ + Nicotinamide adenine dinucleotide - reduced + Trans-3-cis-9-palmitoleoyl-[acyl-carrier protein] -> Cis-hexadec-9-enoyl-[acyl-carrier protein] (n-C16:1) + Nicotinamide adenine dinucleotide  (cytosol)

24. 3-oxoacyl-[acyl-carrier-protein] synthase (n-C18:1) (3OAS181), EC 2.3.1.179
   H+ + Cis-hexadec-9-enoyl-[acyl-carrier protein] (n-C16:1) + Malonyl-[acyl-carrier protein] -> 3-oxo-cis-vacc-11-enoyl-[acyl-carrier protein] + Acyl carrier protein + CO2  (cytosol)
   Genes: WP_058266769.1 or WP_058266905.1

25. 3-oxoacyl-[acyl-carrier-protein] reductase (n-C18:1) (3OAR181), EC 1.1.1.100
   3-oxo-cis-vacc-11-enoyl-[acyl-carrier protein] + H+ + Nicotinamide adenine dinucleotide phosphate - reduced -> (R)-3-hydroxy-cis-vacc-11-enoyl-[acyl-carrier protein] + Nicotinamide adenine dinucleotide phosphate  (cytosol)
   Genes: WP_058266197.1 or WP_058267312.1 or WP_058267460.1 or WP_058268115.1 or WP_058268470.1 or WP_058268555.1

26. 3-hydroxyacyl-[acyl-carrier-protein] dehydratase (n-C18:1) (3HAD181), EC 4.2.1.61
   (R)-3-hydroxy-cis-vacc-11-enoyl-[acyl-carrier protein] -> H2O + Trans-3-cis-11-vacceoyl-[acyl-carrier protein]  (cytosol)

27. Enoyl-[acyl-carrier-protein] reductase (NADH) (n-C18:1) (EAR181x), EC 1.3.1.9
   H+ + Nicotinamide adenine dinucleotide - reduced + Trans-3-cis-11-vacceoyl-[acyl-carrier protein] -> Nicotinamide adenine dinucleotide + Cis-octadec-11-enoyl-[acyl-carrier protein] (n-C18:1)  (cytosol)

28. Acyl-[acyl-carrier-protein] synthetase  (n-C16:0) (AACPS3), EC 6.2.1.20
   Acyl carrier protein + ATP + Hexadecanoate (n-C16:0) -> AMP + Palmitoyl-ACP (n-C16:0ACP) + Diphosphate  (cytosol)
   Genes: WP_058268099.1

29. Acyl-[acyl-carrier-protein] synthetase  (n-C16:1) (AACPS4)
   Acyl carrier protein + ATP + Hexadecenoate (n-C16:1) -> AMP + Cis-hexadec-9-enoyl-[acyl-carrier protein] (n-C16:1) + Diphosphate  (cytosol)
   Genes: WP_058268099.1

30. Acyl-[acyl-carrier-protein] synthetase  (n-C12:0) (AACPS7), EC 6.2.1.
   Acyl carrier protein + ATP + Dodecanoate (n-C12:0) -> AMP + Dodecanoyl-ACP (n-C12:0ACP) + Diphosphate  (cytosol)
   Genes: WP_058268099.1

31. 3-oxoacyl-[acyl-carrier-protein] synthase (n-C14:0) (3OAS140), EC 2.3.1.86
   Dodecanoyl-ACP (n-C12:0ACP) + H+ + Malonyl-[acyl-carrier protein] -> 3-Oxotetradecanoyl-[acyl-carrier protein] + Acyl carrier protein + CO2  (cytosol)
   Genes: WP_058266769.1 or WP_058266905.1

32. 3-oxoacyl-[acyl-carrier-protein] reductase (n-C14:0) (3OAR140), EC 2.3.1.86
   3-Oxotetradecanoyl-[acyl-carrier protein] + H+ + Nicotinamide adenine dinucleotide phosphate - reduced <-> (R)-3-Hydroxytetradecanoyl-[acyl-carrier protein] + Nicotinamide adenine dinucleotide phosphate  (cytosol)
   Genes: WP_058266197.1 or WP_058267312.1 or WP_058267460.1 or WP_058268115.1 or WP_058268470.1 or WP_058268555.1

33. Acyl-[acyl-carrier-protein] synthetase  (n-C10:0) (AACPS8), EC 6.2.1.20
   Acyl carrier protein + ATP + Decanoate (n-C10:0) -> AMP + Decanoyl-ACP (n-C10:0ACP) + Diphosphate  (cytosol)
   Genes: WP_058268099.1

34. 3-oxoacyl-[acyl-carrier-protein] synthase (n-C12:0) (3OAS120), EC 2.3.1.86
   Decanoyl-ACP (n-C10:0ACP) + H+ + Malonyl-[acyl-carrier protein] -> 3-Oxododecanoyl-[acyl-carrier protein] + Acyl carrier protein + CO2  (cytosol)
   Genes: WP_058266769.1 or WP_058266905.1

35. 3-oxoacyl-[acyl-carrier-protein] reductase (n-C12:0) (3OAR120), EC 2.3.1.86
   3-Oxododecanoyl-[acyl-carrier protein] + H+ + Nicotinamide adenine dinucleotide phosphate - reduced <-> (R)-3-Hydroxydodecanoyl-[acyl-carrier protein] + Nicotinamide adenine dinucleotide phosphate  (cytosol)
   Genes: WP_058266197.1 or WP_058267312.1 or WP_058267460.1 or WP_058268115.1 or WP_058268470.1 or WP_058268555.1

36. Acyl-[acyl-carrier-protein] synthetase  (n-C8:0) (AACPS9), EC 6.2.1.
   Acyl carrier protein + ATP + Octanoate (n-C8:0) -> AMP + Octanoyl-ACP (n-C8:0ACP) + Diphosphate  (cytosol)
   Genes: WP_058268099.1

37. 3-oxoacyl-[acyl-carrier-protein] synthase (n-C10:0) (3OAS100), EC 2.3.1.86
   H+ + Malonyl-[acyl-carrier protein] + Octanoyl-ACP (n-C8:0ACP) -> 3-Oxodecanoyl-[acyl-carrier protein] + Acyl carrier protein + CO2  (cytosol)
   Genes: WP_058266769.1 or WP_058266905.1

38. 3-oxoacyl-[acyl-carrier-protein] reductase (n-C10:0) (3OAR100), EC 2.3.1.86
   3-Oxodecanoyl-[acyl-carrier protein] + H+ + Nicotinamide adenine dinucleotide phosphate - reduced <-> (R)-3-Hydroxydecanoyl-[acyl-carrier protein] + Nicotinamide adenine dinucleotide phosphate  (cytosol)
   Genes: WP_058266197.1 or WP_058267312.1 or WP_058267460.1 or WP_058268115.1 or WP_058268470.1 or WP_058268555.1

39. 3-hydroxyacyl-[acyl-carrier-protein] dehydratase (n-C10:0) (3HAD100), EC 4.2.1.59
   (R)-3-Hydroxydecanoyl-[acyl-carrier protein] -> H2O + Trans-Dec-2-enoyl-[acyl-carrier protein]  (cytosol)

40. Trans-2-decenoyl-ACP isomerase (T2DECAI)
   Trans-Dec-2-enoyl-[acyl-carrier protein] <-> Cis-dec-3-enoyl-[acyl-carrier protein] (n-C10:1)  (cytosol)

41. 3-oxoacyl-[acyl-carrier-protein] synthase (n-C12:1) (3OAS121), EC 2.3.1.41
   Cis-dec-3-enoyl-[acyl-carrier protein] (n-C10:1) + H+ + Malonyl-[acyl-carrier protein] -> 3-oxo-cis-dodec-5-enoyl-[acyl-carrier protein] + Acyl carrier protein + CO2  (cytosol)
   Genes: WP_058266769.1 or WP_058266905.1

42. 3-oxoacyl-[acyl-carrier-protein] reductase (n-C12:1) (3OAR121), EC 1.1.1.100
   3-oxo-cis-dodec-5-enoyl-[acyl-carrier protein] + H+ + Nicotinamide adenine dinucleotide phosphate - reduced -> (R)-3-hydroxy-cis-dodec-5-enoyl-[acyl-carrier protein] + Nicotinamide adenine dinucleotide phosphate  (cytosol)
   Genes: WP_058266197.1 or WP_058267312.1 or WP_058267460.1 or WP_058268115.1 or WP_058268470.1 or WP_058268555.1

43. 3-hydroxyacyl-[acyl-carrier-protein] dehydratase (n-C12:1) (3HAD121), EC 4.2.1.61
   (R)-3-hydroxy-cis-dodec-5-enoyl-[acyl-carrier protein] -> H2O + Trans-3-cis-5-dodecenoyl-[acyl-carrier protein]  (cytosol)

44. Enoyl-[acyl-carrier-protein] reductase (NADH) (n-C12:1) (EAR121x), EC 1.3.1.9
   H+ + Nicotinamide adenine dinucleotide - reduced + Trans-3-cis-5-dodecenoyl-[acyl-carrier protein] -> Cis-dodec-5-enoyl-[acyl-carrier protein] (n-C12:1) + Nicotinamide adenine dinucleotide  (cytosol)

45. 3-oxoacyl-[acyl-carrier-protein] synthase (n-C14:1) (3OAS141), EC 2.3.1.41
   Cis-dodec-5-enoyl-[acyl-carrier protein] (n-C12:1) + H+ + Malonyl-[acyl-carrier protein] -> 3-oxo-cis-myristol-7-eoyl-[acyl-carrier protein] + Acyl carrier protein + CO2  (cytosol)
   Genes: WP_058266769.1 or WP_058266905.1

46. 3-oxoacyl-[acyl-carrier-protein] reductase (n-C14:1) (3OAR141), EC 1.1.1.100
   3-oxo-cis-myristol-7-eoyl-[acyl-carrier protein] + H+ + Nicotinamide adenine dinucleotide phosphate - reduced -> (R)-3-hydroxy-cis-myristol-7-eoyl-[acyl-carrier protein] + Nicotinamide adenine dinucleotide phosphate  (cytosol)
   Genes: WP_058266197.1 or WP_058267312.1 or WP_058267460.1 or WP_058268115.1 or WP_058268470.1 or WP_058268555.1

47. 3-hydroxyacyl-[acyl-carrier-protein] dehydratase (n-C14:1) (3HAD141), EC 4.2.1.61
   (R)-3-hydroxy-cis-myristol-7-eoyl-[acyl-carrier protein] -> H2O + Trans-3-cis-7-myristoleoyl-[acyl-carrier protein]  (cytosol)

48. Enoyl-[acyl-carrier-protein] reductase (NADPH) (n-C14:1) (EAR141y), EC 1.3.1.10
   H+ + Nicotinamide adenine dinucleotide phosphate - reduced + Trans-3-cis-7-myristoleoyl-[acyl-carrier protein] -> Nicotinamide adenine dinucleotide phosphate + Cis-tetradec-7-enoyl-[acyl-carrier protein] (n-C14:1)  (cytosol)

49. D-alanine-D-alanine ligase (reversible) (ALAALAr), EC 6.3.2.4
   2 D-Alanine + ATP <-> ADP + D-Alanyl-D-alanine + H+ + Phosphate  (cytosol)
   Genes: WP_058266873.1

50. UDP-N-acetylmuramoyl-L-alanyl-D-glutamyl-meso-2,6-diaminopimeloyl-D-alanyl-D-alanine synthetase (UGMDDS), EC 6.3.2.10
   D-Alanyl-D-alanine + ATP + UDP-N-acetylmuramoyl-L-alanyl-D-gamma-glutamyl-meso-2,6-diaminopimelate -> ADP + H+ + Phosphate + UDP-N-acetylmuramoyl-L-alanyl-D-glutamyl-meso-2,6-diaminopimeloyl-D-alanyl-D-alanine  (cytosol)
   Genes: WP_058267043.1

51. Phospho-N-acetylmuramoyl-pentapeptide-transferase (meso-2,6-diaminopimelate) (PAPPT3), EC 2.7.8.13
   Undecaprenyl phosphate + UDP-N-acetylmuramoyl-L-alanyl-D-glutamyl-meso-2,6-diaminopimeloyl-D-alanyl-D-alanine -> Undecaprenyl-diphospho-N-acetylmuramoyl-L-alanyl-D-glutamyl-meso-2,6-diaminopimeloyl-D-alanyl-D-alanine + UMP  (cytosol)
   Genes: WP_058267044.1

52. UDP-N-acetylglucosamine-N-acetylmuramyl-(pentapeptide)pyrophosphoryl-undecaprenol N-acetylglucosamine transferase (UAGPT3), EC 2.4.1.227
   UDP-N-acetyl-D-glucosamine + Undecaprenyl-diphospho-N-acetylmuramoyl-L-alanyl-D-glutamyl-meso-2,6-diaminopimeloyl-D-alanyl-D-alanine -> H+ + Undecaprenyl-diphospho-N-acetylmuramoyl-(N-acetylglucosamine)-L-ala-D-glu-meso-2,6-diaminopimeloyl-D-ala-D-ala + UDP  (cytosol)
   Genes: WP_058267047.1

53. Fatty-acid-CoA ligase (decanoate transport via vectoral Co-A coupling) (FACOAL100t2pp)
   ATP [cytosol] + Coenzyme A [cytosol] + Decanoate (n-C10:0) [periplasm] + H+ [periplasm] -> AMP [cytosol] + Decanoyl-CoA (n-C10:0CoA) [cytosol] + H+ [cytosol] + Diphosphate [cytosol]
   Genes: WP_058266437.1 or WP_058267025.1

54. Fatty-acid-CoA thioesterase (decanoate) (FACOAE100), EC 3.1.2.2
   Decanoyl-CoA (n-C10:0CoA) + H2O -> Coenzyme A + Decanoate (n-C10:0) + H+  (cytosol)
   Genes: WP_058267551.1 or WP_058269609.1

55. Fatty-acid-CoA ligase (dodecanoate transport via vectoral Co-A coupling) (FACOAL120t2pp)
   ATP [cytosol] + Coenzyme A [cytosol] + Dodecanoate (n-C12:0) [periplasm] + H+ [periplasm] -> AMP [cytosol] + Dodecanoyl-CoA (n-C12:0CoA) [cytosol] + H+ [cytosol] + Diphosphate [cytosol]
   Genes: WP_058266437.1 or WP_058267025.1

56. Fatty-acid-CoA thioesterase (dodecanoate) (FACOAE120), EC 3.1.2.2
   Dodecanoyl-CoA (n-C12:0CoA) + H2O -> Coenzyme A + Dodecanoate (n-C12:0) + H+  (cytosol)
   Genes: WP_058267551.1 or WP_058269609.1

57. Fatty-acid-CoA ligase (tetradecanoate transport via vectoral Co-A coupling) (FACOAL140t2pp)
   ATP [cytosol] + Coenzyme A [cytosol] + H+ [periplasm] + Tetradecanoate (n-C14:0) [periplasm] -> AMP [cytosol] + H+ [cytosol] + Diphosphate [cytosol] + Tetradecanoyl-CoA (n-C14:0CoA) [cytosol]
   Genes: WP_058266437.1 or WP_058267025.1

58. Fatty-acid-CoA thioesterase (tetradecanoate) (FACOAE140), EC 3.1.2.2
   H2O + Tetradecanoyl-CoA (n-C14:0CoA) -> Coenzyme A + H+ + Tetradecanoate (n-C14:0)  (cytosol)
   Genes: WP_058267551.1 or WP_058269382.1 or WP_058269609.1

59. Fatty-acid-CoA ligase (tetradecenoate transport via vectoral Co-A coupling) (FACOAL141t2pp)
   ATP [cytosol] + Coenzyme A [cytosol] + H+ [periplasm] + Tetradecenoate (n-C14:1) [periplasm] -> AMP [cytosol] + H+ [cytosol] + Diphosphate [cytosol] + Tetradecenoyl-CoA (n-C14:1CoA) [cytosol]
   Genes: WP_058266437.1 or WP_058267025.1

60. Fatty-acid-CoA thioesterase (tetradecenoate) (FACOAE141)
   H2O + Tetradecenoyl-CoA (n-C14:1CoA) -> Coenzyme A + H+ + Tetradecenoate (n-C14:1)  (cytosol)
   Genes: WP_058267551.1 or WP_058269609.1

61. Fatty-acid-CoA ligase (hexadecanoate transport via vectoral Co-A coupling) (FACOAL160t2pp)
   ATP [cytosol] + Coenzyme A [cytosol] + H+ [periplasm] + Hexadecanoate (n-C16:0) [periplasm] -> AMP [cytosol] + H+ [cytosol] + Palmitoyl-CoA (n-C16:0CoA) [cytosol] + Diphosphate [cytosol]
   Genes: WP_058266437.1 or WP_058267025.1

62. Fatty-acid-CoA thioesterase (hexadecanoate) (FACOAE160), EC 3.1.2.22
   H2O + Palmitoyl-CoA (n-C16:0CoA) -> Coenzyme A + H+ + Hexadecanoate (n-C16:0)  (cytosol)
   Genes: WP_058267551.1 or WP_058269382.1 or WP_058269609.1

63. Fatty-acid-CoA ligase (hexadecenoate transport via vectoral Co-A coupling) (FACOAL161t2pp)
   ATP [cytosol] + Coenzyme A [cytosol] + H+ [periplasm] + Hexadecenoate (n-C16:1) [periplasm] -> AMP [cytosol] + H+ [cytosol] + Hexadecenoyl-CoA (n-C16:1CoA) [cytosol] + Diphosphate [cytosol]
   Genes: WP_058266437.1 or WP_058267025.1

64. Fatty-acid-CoA thioesterase (hexadecenoate) (FACOAE161)
   H2O + Hexadecenoyl-CoA (n-C16:1CoA) -> Coenzyme A + H+ + Hexadecenoate (n-C16:1)  (cytosol)
   Genes: WP_058267551.1 or WP_058269382.1 or WP_058269609.1

65. Fatty-acid-CoA ligase (octadecanoate transport via vectoral Co-A coupling) (FACOAL180t2pp)
   ATP [cytosol] + Coenzyme A [cytosol] + H+ [periplasm] + Octadecanoate (n-C18:0) [periplasm] -> AMP [cytosol] + H+ [cytosol] + Diphosphate [cytosol] + Stearoyl-CoA (n-C18:0CoA) [cytosol]
   Genes: WP_058266437.1 or WP_058267025.1

66. Fatty-acid-CoA thioesterase (octadecanoate) (FACOAE180), EC 3.1.2.2
   H2O + Stearoyl-CoA (n-C18:0CoA) -> Coenzyme A + H+ + Octadecanoate (n-C18:0)  (cytosol)
   Genes: WP_058267551.1 or WP_058269609.1

67. Fatty-acid-CoA ligase (octadecenoate transport via vectoral Co-A coupling) (FACOAL181t2pp)
   ATP [cytosol] + Coenzyme A [cytosol] + H+ [periplasm] + Octadecenoate (n-C18:1) [periplasm] -> AMP [cytosol] + H+ [cytosol] + Octadecenoyl-CoA (n-C18:1CoA) [cytosol] + Diphosphate [cytosol]
   Genes: WP_058266437.1 or WP_058267025.1

68. Fatty-acid-CoA thioesterase (octadecenoate) (FACOAE181)
   H2O + Octadecenoyl-CoA (n-C18:1CoA) -> Coenzyme A + H+ + Octadecenoate (n-C18:1)  (cytosol)
   Genes: WP_058267551.1 or WP_058269609.1

69. Fatty-acid-CoA ligase (hexanoate transport via vectoral Co-A coupling) (FACOAL60t2pp)
   ATP [cytosol] + Coenzyme A [cytosol] + H+ [periplasm] + Hexanoate (n-C6:0) [periplasm] -> AMP [cytosol] + H+ [cytosol] + Hexanoyl-CoA (n-C6:0CoA) [cytosol] + Diphosphate [cytosol]
   Genes: WP_058266437.1 or WP_058267025.1

70. Fatty-acid-CoA thioesterase (hexanoate) (FACOAE60)
   H2O + Hexanoyl-CoA (n-C6:0CoA) -> Coenzyme A + H+ + Hexanoate (n-C6:0)  (cytosol)
   Genes: WP_058267551.1 or WP_058269609.1

71. Fatty-acid-CoA ligase (octanoate transport via vectoral Co-A coupling) (FACOAL80t2pp)
   ATP [cytosol] + Coenzyme A [cytosol] + H+ [periplasm] + Octanoate (n-C8:0) [periplasm] -> AMP [cytosol] + H+ [cytosol] + Octanoyl-CoA (n-C8:0CoA) [cytosol] + Diphosphate [cytosol]
   Genes: WP_058266437.1 or WP_058267025.1

72. Fatty-acid-CoA thioesterase (octanoate) (FACOAE80)
   H2O + Octanoyl-CoA (n-C8:0CoA) -> Coenzyme A + H+ + Octanoate (n-C8:0)  (cytosol)
   Genes: WP_058267551.1 or WP_058269609.1

73. Glucosamine-1-phosphate N-acetyltransferase (G1PACT), EC 2.3.1.157
   Acetyl-CoA + D-Glucosamine 1-phosphate -> N-Acetyl-D-glucosamine 1-phosphate + Coenzyme A + H+  (cytosol)
   Genes: WP_058268709.1

74. UDP-N-acetylglucosamine diphosphorylase (UAGDP), EC 2.7.7.23
   N-Acetyl-D-glucosamine 1-phosphate + H+ + UTP -> Diphosphate + UDP-N-acetyl-D-glucosamine  (cytosol)
   Genes: WP_058268709.1

75. UDP-N-acetylglucosamine 1-carboxyvinyltransferase (UAGCVT), EC 2.5.1.7
   Phosphoenolpyruvate + UDP-N-acetyl-D-glucosamine -> Phosphate + UDP-N-acetyl-3-O-(1-carboxyvinyl)-D-glucosamine  (cytosol)
   Genes: WP_058266870.1 or WP_058267993.1

76. UDP-N-acetylenolpyruvoylglucosamine reductase (UAPGR), EC 1.3.1.98
   H+ + Nicotinamide adenine dinucleotide phosphate - reduced + UDP-N-acetyl-3-O-(1-carboxyvinyl)-D-glucosamine -> Nicotinamide adenine dinucleotide phosphate + UDP-N-acetylmuramate  (cytosol)
   Genes: WP_058266464.1

77. UDP-N-acetylmuramoyl-L-alanine synthetase (UAMAS), EC 6.3.2.8
   L-Alanine + ATP + UDP-N-acetylmuramate -> ADP + H+ + Phosphate + UDP-N-acetylmuramoyl-L-alanine  (cytosol)
   Genes: WP_058267048.1

78. UDP-N-acetylmuramoyl-L-alanyl-D-glutamate synthetase (UAMAGS), EC 6.3.2.9
   ATP + D-Glutamate + UDP-N-acetylmuramoyl-L-alanine -> ADP + H+ + Phosphate + UDP-N-acetylmuramoyl-L-alanyl-D-glutamate  (cytosol)
   Genes: WP_058267045.1

79. UDP-N-acetylmuramoyl-L-alanyl-D-glutamyl-meso-2,6-diaminopimelate synthetase (UAAGDS), EC 6.3.2.13
   Meso-2,6-Diaminoheptanedioate + ATP + UDP-N-acetylmuramoyl-L-alanyl-D-glutamate -> ADP + H+ + Phosphate + UDP-N-acetylmuramoyl-L-alanyl-D-gamma-glutamyl-meso-2,6-diaminopimelate  (cytosol)
   Genes: WP_058267042.1 or WP_058267439.1

80. Alpha-D-glucose cytidylyltransferase (G1PCTYT), EC 2.7.7.33
   CTP + D-Glucose 1-phosphate + H+ <-> Diphosphate + CDP-glucose  (cytosol)

81. CDP glucose 4 6 dehydratase (CDPGLC46DH), EC 4.2.1.45
   CDP-glucose -> H2O + CDP-4-dehydro-6-deoxy-D-glucose  (cytosol)

82. CDP 4 dehydro 6 deoxyglucose reductase (CDP4D6DGLCRx)
   H+ + Nicotinamide adenine dinucleotide - reduced + CDP-4-dehydro-6-deoxy-D-glucose -> H2O + Nicotinamide adenine dinucleotide + CDP-4-dehydro-3-6-dideoxy-D-glucose  (cytosol)

83. CDP abequose synthase (CDPABEQS)
   H+ + Nicotinamide adenine dinucleotide - reduced + CDP-4-dehydro-3-6-dideoxy-D-glucose -> Nicotinamide adenine dinucleotide + CDP-abequose  (cytosol)

84. Abequosyl transferase (UDCPAT)
   CDP-abequose + Undecaprenyl diphosphate galactose-rhamnose-mannose -> CDP + H+ + Undecaprenyl diphosphate galactose-rhamnose-mannose-abequose  (cytosol)

85. O-antigen Acetyl-Transferase (OACT)
   Acetyl-CoA + Undecaprenyl diphosphate galactose-rhamnose-mannose-abequose -> Coenzyme A + Undecaprenyl diphosphate galactose-rhamnose-mannose-abequose-acetyl  (cytosol)

86. Glucose-1-phosphate thymidylyltransferase (G1PTT), EC 2.7.7.24
   DTTP + D-Glucose 1-phosphate + H+ -> DTDPglucose + Diphosphate  (cytosol)
   Genes: WP_058266720.1 or WP_058266972.1

87. DTDPglucose 4,6-dehydratase (TDPGDH), EC 4.2.1.46
   DTDPglucose -> DTDP-4-dehydro-6-deoxy-D-glucose + H2O  (cytosol)
   Genes: WP_058266721.1 or WP_058266731.1 or WP_058267918.1 or WP_074446932.1

88. DTDP-4-dehydrorhamnose 3,5-epimerase (TDPDRE), EC 5.1.3.13
   DTDP-4-dehydro-6-deoxy-D-glucose -> DTDP-4-dehydro-6-deoxy-L-mannose  (cytosol)

89. DTDP-4-dehydrorhamnose reductase (TDPDRR), EC 1.1.1.133
   DTDP-4-dehydro-6-deoxy-L-mannose + H+ + Nicotinamide adenine dinucleotide phosphate - reduced -> DTDP-L-rhamnose + Nicotinamide adenine dinucleotide phosphate  (cytosol)
   Genes: WP_074446904.1

90. Rhamnosyl transferase (UDCPRT)
   DTDP-L-rhamnose + Undecaprenyl diphosphate galactose -> DTDP + H+ + Undecaprenyl diphosphate galactose-rhamnose  (cytosol)

91. Mannosyl transferase (UDCPMT)
   GDP-D-mannose + Undecaprenyl diphosphate galactose-rhamnose -> GDP + H+ + Undecaprenyl diphosphate galactose-rhamnose-mannose  (cytosol)

92. UTP-glucose-1-phosphate uridylyltransferase (irreversible) (GALUi), EC 2.7.7.9
   D-Glucose 1-phosphate + H+ + UTP -> Diphosphate + UDPglucose  (cytosol)
   Genes: WP_058266316.1 or WP_058266593.1

93. UDPglucose 6-dehydrogenase (UDPGD), EC 1.1.1.22
   H2O + 2 Nicotinamide adenine dinucleotide + UDPglucose -> 3 H+ + 2 Nicotinamide adenine dinucleotide - reduced + UDP-D-glucuronate  (cytosol)
   Genes: WP_082641984.1 or WP_082642018.1

94. Glutamine-fructose-6-phosphate transaminase (GF6PTA), EC 2.6.1.16
   D-Fructose 6-phosphate + L-Glutamine -> D-Glucosamine 6-phosphate + L-Glutamate  (cytosol)
   Genes: WP_058266312.1 or WP_058267883.1

95. Phosphoglucosamine mutase (PGAMT), EC 5.4.2.10
   D-Glucosamine 1-phosphate <-> D-Glucosamine 6-phosphate  (cytosol)

96. Glutamate racemase (GLUR), EC 5.1.1.3
   D-Glutamate <-> L-Glutamate  (cytosol)
   Genes: WP_058266982.1

97. Mannose-1-phosphate guanylyltransferase (GDP) (MAN1PT2), EC 2.7.7.22
   GDP + H+ + D-Mannose 1-phosphate -> GDP-D-mannose + Phosphate  (cytosol)
   Genes: WP_058268635.1

98. Myo-inositol 1-phosphatase (MI1PP), EC 3.1.3.25
   H2O + 1D-myo-Inositol 1-phosphate -> Myo-Inositol + Phosphate  (cytosol)
   Genes: WP_058269067.1 or WP_058269444.1

99. Murein polymerizing transglycosylase (MPTGex)
   2 Undecaprenyl-diphospho-N-acetylmuramoyl-(N-acetylglucosamine)-L-ala-D-glu-meso-2,6-diaminopimeloyl-D-ala-D-ala -> 2 H+ + Two linked disacharide pentapeptide murein units (uncrosslinked, middle of chain) + 2 Undecaprenyl diphosphate  (extracellular space)
   Genes: WP_058266912.1

100. Murein crosslinking transpeptidase 1A:(A2pm->D-ala) (periplasm) (MCTP1Aex)
   Two linked disacharide pentapeptide murein units (uncrosslinked, middle of chain) -> D-Alanine + Two disacharide linked murein units, pentapeptide crosslinked tetrapeptide (A2pm->D-ala) (middle of chain)  (extracellular space)
   Genes: WP_058266912.1

101. Murein crosslinking transpeptidase 1B:(A2pm->A2pm) (periplasm) (MCTP1Bex)
   Two linked disacharide pentapeptide murein units (uncrosslinked, middle of chain) -> D-Alanyl-D-alanine + Two disacharide linked murein units, pentapeptide corsslinked tripeptide (A2pm->A2pm) (middle of chain)  (extracellular space)
   Genes: WP_058266912.1

102. Murein polymerizing transglycosylase 2 (three linked units) (MPTG2ex)
   Two linked disacharide pentapeptide murein units (uncrosslinked, middle of chain) + Undecaprenyl-diphospho-N-acetylmuramoyl-(N-acetylglucosamine)-L-ala-D-glu-meso-2,6-diaminopimeloyl-D-ala-D-ala -> H+ + Three linked disacharide pentapeptide murein units (uncrosslinked, middle of chain) + Undecaprenyl diphosphate  (extracellular space)
   Genes: WP_058266912.1

103. Murein crosslinking transpeptidase 1A:(A2pm->D-ala) (periplasm) (MCTP2Aex)
   Three linked disacharide pentapeptide murein units (uncrosslinked, middle of chain) -> 2 D-Alanine + Three disacharide linked murein units (pentapeptide crosslinked tetrapeptide (A2pm->D-ala) tetrapeptide corsslinked tetrapeptide (A2pm->D-ala)) (middle of chain)  (extracellular space)
   Genes: WP_058266912.1

104. Undecaprenyl-diphosphatase (UDCPDP)
   H2O + Undecaprenyl diphosphate -> H+ + Phosphate + Undecaprenyl phosphate  (cytosol)
   Genes: WP_058267327.1 or WP_058269724.1

105. Undecaprenol-phosphate galactosephosphotransferase (UDCPGT)
   2 H+ + Undecaprenyl phosphate + UDPgalactose -> UMP + Undecaprenyl diphosphate galactose  (cytosol)